# Cellular respiration > glycolysis > cytosolic glycolysis > pyruvate kinase

Organism: Musa acuminata
Source: MapMan bin assignment (PLAZA 5.0)

Genes assigned to this bin (9):
Ma00_g00620 Ma02_g05810 Ma03_g28290 Ma05_g30050 Ma07_g23210 Ma08_g01500 Ma08_g13380 Ma09_g24220 Ma10_g04950

Identifier: 2.1.1.8
Parent bin: Cellular respiration > glycolysis > cytosolic glycolysis
